One subsystem of Chlorella Ohadii GEM (fayazsoleymani/c_ohadii_GEM), a genome-scale metabolic model of Chlorella ohadii: 4 reactions and 11 genes.

- dTDP + ATP => dTTP + ADP in the cytoplasm. dTDP kinase (EC 2.7.4.6), encoded by (KAI7844367.1 and KAI7845218.1 and KAI7845554.1) or KAI7839914.1 or KAI7840054.1.
- dUMP + METHYLENE-THF-GLU-N => DIHYDROFOLATE-GLU-N + dTMP in the cytoplasm. thymidylate synthase;5,10-methylenetetrahydrofolate:dUMP C-methyltransferase;dTMP synthase (EC 2.1.1.45), encoded by KAI7835631.1 or KAI7835628.1.
- CDP + Red-Thioredoxin => dCDP + Ox-Thioredoxin + H2O in the cytoplasm. CDP reductase (EC 1.17.4.1), encoded by KAI7846232.1 or KAI7836306.1 or KAI7846233.1 or KAI7841796.1.
- dCDP + ATP => ADP + dCTP in the cytoplasm. dCDP kinase (EC 2.7.4.6), encoded by (KAI7844367.1 and KAI7845218.1 and KAI7845554.1) or KAI7839914.1 or KAI7840054.1.

Genes: KAI7844367.1, KAI7845218.1, KAI7845554.1, KAI7839914.1, KAI7840054.1, KAI7835631.1, KAI7835628.1, KAI7846232.1, KAI7836306.1, KAI7846233.1, KAI7841796.1

Subsystem: pyrimidine deoxyribonucleotides de novo biosynthesis IV